AGORA2 Neisseria sicca VK64: Exchange/demand reaction
Organism: Neisseria sicca VK64
122 reactions and 104 genes.
Reactions are grouped by the subsystem they have in other AGORA2 strains.

1. Demand for ATP, Cytosolic
   ATP + Water → ADP + proton + hydrogenphosphate  (cytoplasm)

2. DNA replication
   → DNA replication  (cytoplasm)
   Genes: HMPREF1051_RS04060 and (HMPREF1051_RS01110 or HMPREF1051_RS00225) and unknown gene and HMPREF1051_RS02385 and HMPREF1051_RS03945 and HMPREF1051_RS11540 and HMPREF1051_RS09455 and (HMPREF1051_RS04445 or HMPREF1051_RS02425) and HMPREF1051_RS09380 and HMPREF1051_RS02080 and HMPREF1051_RS11860 and HMPREF1051_RS01315 and HMPREF1051_RS00230 and unknown gene and HMPREF1051_RS05350 and HMPREF1051_RS03510 and HMPREF1051_RS05100 and HMPREF1051_RS07740 and unknown gene and HMPREF1051_RS08750 and HMPREF1051_RS04420 and unknown gene and HMPREF1051_RS11635

3. Protein biosynthesis
   → Protein biosynthesis  (cytoplasm)
   Genes: HMPREF1051_RS03915 and HMPREF1051_RS05945 and (HMPREF1051_RS12085 or HMPREF1051_RS01270) and HMPREF1051_RS05055 and HMPREF1051_RS08655 and HMPREF1051_RS07940 and HMPREF1051_RS10895 and HMPREF1051_RS07960 and HMPREF1051_RS09025 and HMPREF1051_RS07755 and HMPREF1051_RS02005 and HMPREF1051_RS10325 and HMPREF1051_RS00215 and unknown gene and HMPREF1051_RS09030 and HMPREF1051_RS13220 and HMPREF1051_RS03925 and HMPREF1051_RS07970 and HMPREF1051_RS07955 and HMPREF1051_RS04790 and HMPREF1051_RS10330 and HMPREF1051_RS07400 and HMPREF1051_RS06305 and HMPREF1051_RS05060 and HMPREF1051_RS03860 and HMPREF1051_RS07975 and HMPREF1051_RS01620 and unknown gene and HMPREF1051_RS10410 and HMPREF1051_RS10935 and HMPREF1051_RS03930 and HMPREF1051_RS05780 and HMPREF1051_RS07985 and HMPREF1051_RS01570 and HMPREF1051_RS08640 and HMPREF1051_RS04780 and HMPREF1051_RS04785 and HMPREF1051_RS03340 and HMPREF1051_RS07990 and HMPREF1051_RS05410 and HMPREF1051_RS02520 and HMPREF1051_RS07750 and HMPREF1051_RS02515 and HMPREF1051_RS05880 and HMPREF1051_RS11330 and HMPREF1051_RS09875 and HMPREF1051_RS00845 and HMPREF1051_RS01610 and HMPREF1051_RS08645 and HMPREF1051_RS05415 and HMPREF1051_RS12520 and HMPREF1051_RS01615 and unknown gene and HMPREF1051_RS10915 and HMPREF1051_RS07980 and HMPREF1051_RS08665 and HMPREF1051_RS07395 and HMPREF1051_RS10445 and HMPREF1051_RS09035 and unknown gene and HMPREF1051_RS05065 and HMPREF1051_RS04540 and HMPREF1051_RS01950 and HMPREF1051_RS05940 and HMPREF1051_RS05070 and HMPREF1051_RS03470 and HMPREF1051_RS07965 and HMPREF1051_RS10950 and HMPREF1051_RS01975 and HMPREF1051_RS08650 and HMPREF1051_RS03375 and HMPREF1051_RS11405 and HMPREF1051_RS07135 and HMPREF1051_RS12410 and HMPREF1051_RS07555 and HMPREF1051_RS13470 and HMPREF1051_RS04640

4. RNA transcription
   → RNA transcription  (cytoplasm)
   Genes: HMPREF1051_RS00210 and HMPREF1051_RS09010 and unknown gene and HMPREF1051_RS09015 and HMPREF1051_RS04440 and HMPREF1051_RS04795 and HMPREF1051_RS09720 and unknown gene and HMPREF1051_RS07815 and unknown genes and HMPREF1051_RS05460 and HMPREF1051_RS10940

Boundary reactions, cytoplasm, leaves the system: 4-Hydroxy-benzyl alcohol; 5-deoxyribose; 5-Methylthio-D-ribose; 5-Deoxyadenosine; KDO(2)-lipid IV(A) with laurate.

Boundary reactions, cytoplasm, both ways: 4,5-dihydroxy-2,3-pentanedione; Produced biomass.

Boundary reactions, extracellular, both ways: meso-2,6-Diaminoheptanedioate; 7-Aminoclonazepam; Acetate; Acetaldehyde; N-acetyl-D-glucosamine; 2-Oxoglutarate; L-alanine; L-alanyl-L-aspartate; L-alanyl-L-glutamine; L-alanyl-L-glutamate; L-alanylglycine; L-alanyl-L-histidine; L-alanyl-L-leucine; L-alanyl-L-threonine; 7-Amino Nitrozepam; Arbutin; L-asparagine; L-aspartate; calcium(2+); Cadmium; L-cysteinylglycine; Chloramphenicol; Choline; Citrate; Chloride; Carbon dioxide; Co2+; Cu2+; Clonazepam; Ethanol; Fe2+; Fe3+; Ferrichrome; Formate; D-Fructose; Fumarate; D-Galactose; galactitol; D-Glucosamine; glycolaldehyde; D-glucose; L-glutamine; L-glutamate; Glycine; Glycyl-L-asparagine; Glycyl-L-aspartate; glycine betaine; Gly-Cys; Glycyl-L-glutamine; Glycyl-L-glutamate; Glycylleucine; Glycyl-L-methionine; Glycylphenylalanine; Glycylproline; Glycyl-L-tyrosine; proton; Water; Hexadecanoate (n-C16:0); L-histidine; Hypoxanthine; L-isoleucine; potassium; D-lactate; L-lactate; L-leucine; L-malate; Maltose; D-Mannose; D-Methionine; L-methionine; L-methionyl-L-alanine; L-methionine-R-sulfoxide; L-Methionine Sulfoxide; magnesium; Mn2+; D-Mannitol; Menaquinone 7; Nitrous oxide; Sodium; Nitrosochloramphenicol; Ammonium; Nitric oxide; Nitrate; Nitrazepam, Benzalin, Neozepam; O2; octadecanoate (n-C18:0); oxalate(2-); L-phenylalanine; Protoheme; hydrogenphosphate; Diphosphate; L-proline; Putrescine; Salicin; D-glucitol; L-serine; sulfate; Spermidine; Succinate; Sucrose; Taurine; Thiamin; Trehalose; L-tryptophan; thiosulfate(2-); tetradecanoate (n-C14:0); L-tyrosine; uracil; L-valine; Xanthine; Zinc.